Enzyme classification > EC_6 ligases > EC_6.2 ligase forming carbon-sulfur bond
Trochodendron aralioides, MapMan bin assignment (PLAZA 5.0)

Identifier: 50.6.2
Parent bin: Enzyme classification > EC_6 ligases

Genes assigned to this bin (4):
TAR374G0836, TAR375G0812, TAR381G0521, TAR629G0782
